Organism: Metarhizium album ARSEF 1941. Proteins placed by automatic annotation (unreviewed entries).

Sub-pathway: L-glutamate from L-proline
Step 2 of 2: L-glutamate gamma-semialdehyde dehydrogenase (EC 1.2.1.88). Genes: MAM_06777 (A0A0B2WMZ0)
  L-glutamate 5-semialdehyde + NAD(+) + H2O = L-glutamate + NADH + 2 H(+) [RHEA:30235]

Pathway: L-proline degradation into L-glutamate (amino-acid degradation) in Metarhizium album ARSEF 1941.
